Organism: Fodinibius roseus. Proteins placed by automatic annotation (unreviewed entries).

Sub-pathway: sn-glycerol 3-phosphate from glycerol
Step 1 of 1: glycerol kinase (EC 2.7.1.30). Genes: glpK (SAMN05443144_1228, A0A1M5I4I8)
  glycerol + ATP = sn-glycerol 3-phosphate + ADP + H(+) [RHEA:21644]

Pathway: glycerol degradation via glycerol kinase pathway (polyol metabolism) in Fodinibius roseus.
